Gluconeogenesis in Kineococcus radiotolerans SRS30216 ATCC BAA-149

Genome GCF_000017305.1 (Actinomycetota); 3 of 6 orthologous groups present.

- PpsA, Phosphoenolpyruvate synthase/pyruvate phosphate dikinase (COG0574; EC 2.7.9.1;EC 2.7.9.2): KRAD_RS27730 (WP_012087870.1, 434 aa)
  pyruvate + phosphate + ATP = phosphoenolpyruvate + AMP + diphosphate + H(+); pyruvate + ATP + H2O = phosphoenolpyruvate + AMP + phosphate + 2 H(+)
- PckG, Phosphoenolpyruvate carboxykinase, GTP-dependent (COG1274; EC 4.1.1.32): KRAD_RS16260 (WP_012086739.1, 625 aa)
  oxaloacetate + GTP = phosphoenolpyruvate + GDP + CO2
- SuhB, Archaeal fructose-1,6-bisphosphatase (COG0483; EC 3.1.3.11): KRAD_RS00410 (WP_011981242.1, 260 aa), KRAD_RS03290 (WP_011981822.1, 293 aa), KRAD_RS05070 (WP_012084450.1, 275 aa)
  beta-D-fructose 1,6-bisphosphate + H2O = beta-D-fructose 6-phosphate + phosphate
Not found in this genome: PckA (COG1866), Fbp (COG0158), FbpC (COG3855)
